Oxidoreductases: acting on CH or CH2 groups (EC 1.17) in the metabolic network seed_Seed190304_1 of Fusobacterium nucleatum subsp. nucleatum (strain ATCC 25586 / DSM 15643 / BCRC 10681 / CIP 101130 / JCM 8532 / KCTC 2640 / LMG 13131 / VPI 4355)

- 2'-Deoxyadenosine 5'-diphosphate:oxidized-thioredoxin 2'-oxidoreductase (rxn05231): ADP + Thioredoxin => trdox + dADP + H2O [cytoplasm]. Genes: peg.691 and peg.692. EC 1.17.4.1
- 2'-Deoxyguanosine 5'-diphosphate:oxidized-thioredoxin 2'-oxidoreductase (rxn05233): GDP + Thioredoxin => dGDP + trdox + H2O [cytoplasm]. Genes: peg.691 and peg.692. EC 1.17.4.1
- 2'-Deoxycytidine diphosphate:oxidized-thioredoxin 2'-oxidoreductase (rxn06076): CDP + Thioredoxin => dCDP + trdox + H2O [cytoplasm]. Genes: peg.691 and peg.692. EC 1.17.4.1
- 2'-Deoxyuridine 5'-diphosphate:oxidized-thioredoxin 2'-oxidoreductase (rxn06075): UDP + Thioredoxin => dUDP + trdox + H2O [cytoplasm]. Genes: peg.691 and peg.692. EC 1.17.4.1
- 2'-Deoxyadenosine 5'-triphosphate:oxydized-thioredoxin 2'-oxidoreductase (rxn05232): ATP + Thioredoxin => dATP + trdox + H2O [cytoplasm]. Genes: peg.897. EC 1.17.4.2
- 2'-Deoxyguanosine 5'-triphosphate:oxydized-thioredoxin 2'-oxidoreductase (rxn05234): GTP + Thioredoxin => dGTP + trdox + H2O [cytoplasm]. Genes: peg.897. EC 1.17.4.2
- 2'-Deoxyuridine 5'-triphosphate:oxydized-thioredoxin 2'-oxidoreductase (rxn05235): CTP + Thioredoxin => dCTP + trdox + H2O [cytoplasm]. Genes: peg.897. EC 1.17.4.2
- 2'-Deoxyuridine 5'-triphosphate:oxydized-thioredoxin 2'-oxidoreductase (rxn05236): UTP + Thioredoxin => dUTP + trdox + H2O [cytoplasm]. Genes: peg.897. EC 1.17.4.2
- isopentenyl-diphosphate:NAD(P)+ oxidoreductase (rxn04113): (2E)-4-hydroxy-3-methylbut-2-enyl diphosphate + NADPH + H(+) => NADP(+) + isopentenyl diphosphate + H2O [cytoplasm]. Genes: peg.260. EC 1.17.1.2
- isopentenyl-diphosphate:NAD+ oxidoreductase (rxn08756): NADH + (2E)-4-hydroxy-3-methylbut-2-enyl diphosphate + H(+) => NAD(+) + isopentenyl diphosphate + H2O [cytoplasm]. Genes: peg.260. EC 1.17.1.2
- R08210 (rxn08352): NADH + (2E)-4-hydroxy-3-methylbut-2-enyl diphosphate + H(+) => dimethylallyl diphosphate + NAD(+) + H2O [cytoplasm]. Genes: peg.260. EC 1.17.1.2
- dimethyallyl diphosphate:NADP+ oxidoreductase (rxn04996): (2E)-4-hydroxy-3-methylbut-2-enyl diphosphate + NADPH + H(+) => dimethylallyl diphosphate + NADP(+) + H2O [cytoplasm]. Genes: peg.260. EC 1.17.1.2
